Organism: Trichinella nativa. Proteins placed by automatic annotation (unreviewed entries).

Member: diphosphomevalonate decarboxylase (EC 4.1.1.33). Genes: mvd (T02_15285, A0A0V1KZ71)
  (R)-5-diphosphomevalonate + ATP = isopentenyl diphosphate + ADP + CO2 + phosphate [RHEA:23732]

Pathway: cholesterol biosynthesis (steroid biosynthesis) in Trichinella nativa.
